Lysine biosynthesis in Palleronia marisminoris CECT 7066
Subsystem of EMBL GEMs Palleronia marisminoris CECT 7066, a genome-scale metabolic model of Palleronia marisminoris CECT 7066. It holds 3 reactions and 2 genes.
The model file names no subsystems; reactions are grouped by the subsystem or pathway that their identifiers have in BiGG, VMH, KEGG or MetaCyc, so a group may be only a fragment of its pathway.

reaction | equation | compartment | EC | gene rule | PMID
L-2,3,4,5-tetrahydrodipicolinate N2-acetyltransferase | Acetyl-CoA + H2O + 2,3,4,5-Tetrahydrodipicolinate => CoA + N-Acetyl-L-2-amino-6-oxopimelate | cytosol | 2.3.1.89 | WP_085853919.1 | -
E N-acetyl-L,L-diaminopimelate aminotransferase | L-Glutamate + N-Acetyl-L-2-amino-6-oxopimelate <=> 2-Oxoglutarate + N6-Acetyl-LL-2,6-diaminoheptanedioate | cytosol | 2.6.1.- | WP_085852934.1 | -
N-acetyl-L,L-diaminopimelate deacetylase | H2O + N6-Acetyl-LL-2,6-diaminoheptanedioate <=> LL-2,6-Diaminoheptanedioate + Acetate | cytosol | 3.5.1.47 | - | -